One subsystem of Gut microbiome atlas model msp_0049, a genome-scale metabolic model of unclassified Lachnoclostridium (metagenomic species pangenome msp_0049): 22 reactions.
The model file names no subsystems; reactions are grouped by the subsystem or pathway that their identifiers have in BiGG, VMH, KEGG or MetaCyc, so a group may be only a fragment of its pathway.

1. Hexosaminidase, EC 3.2.1.52
   H2O + Chitobiose => 2 N-Acetyl-D-glucosamine  (cytosol)

2. Protein-N(pai)-phosphohistidine:sugar N(pai)-phosphotransferase, EC 2.7.1.69
   H+ + N-Acetyl-D-glucosamine + Protein N-pros-phosphohistidine => N-Acetyl-D-glucosamine 6-phosphate + Protein histidine  (cytosol)

3. N-Acetyl-D-glucosamine-6-phosphate amidohydrolase, EC 3.5.1.25
   H2O + N-Acetyl-D-glucosamine 6-phosphate => Acetate + D-Glucosamine phosphate  (cytosol)

4. D-Glucosamine-6-phosphate ketol-isomerase(deaminating), EC 3.5.99.6
   H2O + D-Glucosamine phosphate <=> NH3 + D-fructose-6-phosphate  (cytosol)

5. D-Glucosamine 1-phosphate 1,6-phosphomutase, EC 5.4.2.10, 5.4.2.2
   D-Glucosamine1-phosphate <=> D-Glucosamine phosphate  (cytosol)

6. N-Acetyl-D-glucosamine 6-phosphate 2-epimerase, EC 5.1.3.9
   N-Acetyl-D-glucosamine 6-phosphate <=> N-Acetylmannosamine 6-phosphate  (cytosol)

7. Protein-N(pai)-phosphohistidine:sugar N(pai)-phosphotransferase, EC 2.7.1.69
   N-Acetylmuramate + Protein N-pros-phosphohistidine <=> Protein histidine + MurNAc 6-phosphate  (cytosol)

8. N-acetylmuramate 6-phosphate hydrolase, EC 4.2.1.126
   H2O + MurNAc 6-phosphate => D-Lactate + N-Acetyl-D-glucosamine 6-phosphate  (cytosol)

9. N-Acetylneuraminate pyruvate-lyase, EC 4.1.3.3
   Neu5Ac <=> Pyruvate + N-Acetyl-D-mannosamine  (cytosol)

10. ATP:D-glucosamine phosphotransferase, EC 2.7.1.1, 2.7.1.8
   ATP + GLUM => ADP + D-Glucosamine phosphate  (cytosol)

11. CDPglucose 4,6-hydro-lyase, EC 4.2.1.45
   CDP-glucose => H2O + CDP-4-dehydro-6-deoxy-D-glucose  (cytosol)

12. CDP-4-dehydro-3,6-dideoxy-D-glucose:NAD+ 3-oxydoreductase, EC 1.17.1.1
   NADH + H+ + CDP-4-dehydro-6-deoxy-D-glucose => H2O + NAD + CDP-4-dehydro-3,6-dideoxy-D-glucose  (cytosol)

13. CDP-4-dehydro-3,6-dideoxy-D-glucose:NADP+ 3-oxydoreductase, EC 1.17.1.1
   NADPH + H+ + CDP-4-dehydro-6-deoxy-D-glucose => H2O + NADP + CDP-4-dehydro-3,6-dideoxy-D-glucose  (cytosol)

14. Acetyl-CoA:D-glucosamine-1-phosphate N-acetyltransferase, EC 2.3.1.157, 2.3.1.4
   Acetyl-CoA + D-Glucosamine1-phosphate => CoA + H+ + N-Acetyl-D-glucosamine1-phosphate  (cytosol)

15. UTP:N-acetyl-alpha-D-glucosamine-1-phosphate uridylyltransferase, EC 2.7.7.23
   UTP + N-Acetyl-D-glucosamine1-phosphate <=> PPi + UDP-N-acetylglucosamine  (cytosol)

16. UDP-N-acetyl-D-glucosamine 4-epimerase, EC 5.1.3.7
   UDP-N-acetylglucosamine <=> UDP-N-acetyl-D-galactosamine  (cytosol)

17. rxn04703, EC 1.1.1.-
   H2O + 2 NAD + UDP-N-acetyl-D-galactosamine => 2 NADH + 3 H+ + UDP-N-acetyl-D-galactosaminuronic acid  (cytosol)

18. UDP-N-acetyl-D-glucosamine 2-epimerase, EC 5.1.3.14
   UDP-N-acetylglucosamine <=> UDP-N-acetyl-D-mannosamine  (cytosol)

19. rxn01953, EC 3.1.4.-, 5.1.3.14
   H2O + UDP-N-acetyl-D-mannosamine => UDP + N-Acetyl-D-mannosamine  (cytosol)

20. Phosphoenolpyruvate:UDP-N-acetyl-D-glucosamine, EC 2.5.1.7
   UDP-N-acetylglucosamine + Phosphoenolpyruvate <=> Phosphate + H+ + UDP-N-acetylglucosamine enolpyruvate  (cytosol)

21. UDP-N-acetylmuramate:NADP+ oxidoreductase, EC 1.1.1.158
   NADH + H+ + UDP-N-acetylglucosamine enolpyruvate => NAD + UDP-MurNAc  (cytosol)

22. UDP-N-acetylmuramate:NADP+ oxidoreductase, EC 1.1.1.158
   NADPH + H+ + UDP-N-acetylglucosamine enolpyruvate => NADP + UDP-MurNAc  (cytosol)

Subsystem: Amino sugar and nucleotide sugar metabolism